L-tryptophan degradation VI (via tryptamine)

Organism: Capsella grandiflora
Source: CgrandifloraCyc enzyme list, placed on PMN pathways by enzyme name (computationally predicted pathway/genome database)

Steps:
1. L-tryptophan + H+ => tryptamine + CO2 (EC 4.1.1.28, 4.1.1.105; AROMATIC-L-AMINO-ACID-DECARBOXYLASE-RXN)
   no enzyme is linked to this step in the database
2. tryptamine + H2O + dioxygen => ammonium + (indol-3-yl)acetaldehyde + hydrogen peroxide (EC 1.4.3.4; RXN-1401)
   no enzyme is linked to this step in the database
3. (indol-3-yl)acetaldehyde + dioxygen + H2O => H+ + (indol-3-yl)acetate + hydrogen peroxide (EC 1.2.3.7; INDOLE-3-ACETALDEHYDE-OXIDASE-RXN)
   enzyme: (indol-3-yl)acetaldehyde:oxygen oxidoreductase, encoded by Cagra.1671s0077, Cagra.14522s0002, Cagra.10304s0014, Cagra.4044s0001

Genes (4): Cagra.1671s0077, Cagra.14522s0002, Cagra.10304s0014, Cagra.4044s0001

Identifier: PWY-3181
Pathway class: Alkaloid Biosynthesis; Nitrogen-Containing Secondary Compound Biosynthesis; L-tryptophan Degradation
Linked pathways: tryptamine -> tryptamine + secologanin <=> 3-α(S)-strictosidine + H2O
Evidence in the reference record: experimental
References: PMID 4036551

Summary (from the reference record of this pathway):
Tryptamine is an important molecule in eukaryotes. In mammals, tryptamine is an endogenous neuroactive metabolite of tryptophan, with behavioral, physiological and pharmacological effects [PMID 8098507]. In plants, tryptamine is a merging point of primary and secondary metabolism. Tryptamine, which is derived from tryptophan by the action of tryptophan decarboxylase, provides the indole unit of monoterpenoid-indole and derived alkaloids, many of which are psychoactive [PMID 8868227, 9490777]. Tryptophan decarboxylase has been cloned from Catharanthus roseus, and overexpressed in Nicotiana tabacum; it resulted in high tryptamine levels, and resistance to whitefly [PMID 12228625]. The pathway is widely spread in plants and fungi [PMID 8868227], but little information is available about tryptamine in bacterial metabolism. Mitoma and Udenfriend [PMID 14423022] have demonstrated that strains of Streptococcus faecalis possess tryptophan decarboxylase activity, transforming tryptophan to tryptamine. However, since their enzyme preparation also had tyrosine and phenylalanine decarboxylase activity, and taking into account the very high Km that enzyme had for tryptophan (13 mM), they were not sure whether tryptophan decarboxylation in that organism was a result of a distinct enzyme or an activity of aromatic L-amino acid decarboxylase (EC 4.1.1.28). Perley and Stowe [PMID 4960870] demonstrated production of tryptamine from tryptophan by Bacillus cereus strain KVT. The enzyme required pyridoxal phosphate as a cofactor, and had an optimum pH of 8.0. Buki et al [PMID 4036551] isolated and partially purified a tryptophan decarboxylase from another Bacillus strain. Nakazawa et al detected an aromatic L-amino acid decarboxylase in several bacterial species, which was highly active against tryptophan, forming tryptamine [PMID 4441405]. The highest activity was detected in several Micrococcus species. The carboxylase was produced constitutively, but was repressed by high concentrations of tryptamine. It has been suggested that the soil bacterium Azospirillum brasilense, which lives in association with the roots of grasses and cereals, possesses a pathway for the production of IAA from tryptophan via tryptamine [PMID 11129057]. The organism was able to convert tryptamine, which was added to the growth medium, to IAA, but no enzyme has been identified.
